One subsystem of EMBL GEMs Pleomorphomonas koreensis DSM 23070, a genome-scale metabolic model of Pleomorphomonas koreensis DSM 23070: 124 reactions and 107 genes.
The model file names no subsystems; reactions are grouped by the subsystem or pathway that their identifiers have in BiGG, VMH, KEGG or MetaCyc, so a group may be only a fragment of its pathway.

- Chorismate + L-Glutamine => 4-amino-4-deoxychorismate + L-Glutamate in the cytosol. 4-amino-4-deoxychorismate synthase (EC 2.6.1.85), no gene assigned.
- 4-amino-4-deoxychorismate => 4-Aminobenzoate + H+ + Pyruvate in the cytosol. 4-aminobenzoate synthase (EC 4.1.3.38), encoded by WP_053239672.1.
- 4-Aminobenzoate + 6-hydroxymethyl-dihydropterin pyrophosphate => Dihydropteroate + Diphosphate in the cytosol. Dihydropteroate synthase (EC 2.5.1.15), encoded by WP_036790788.1.
- ATP + Dihydropteroate + L-Glutamate => ADP + 7,8-Dihydrofolate + H+ + Phosphate in the cytosol. Dihydrofolate synthase (EC 6.3.2.17), encoded by WP_026785045.1 or WP_036790788.1.
- 7,8-Dihydrofolate + H+ + NADPH <=> NADP+ + 5,6,7,8-Tetrahydrofolate in the cytosol. Dihydrofolate reductase (EC 1.5.1.3), encoded by WP_026782609.1.
- Glyceraldehyde 3-phosphate + H+ + Pyruvate => CO2 + 1-deoxy-D-xylulose 5-phosphate in the cytosol. 1-deoxy-D-xylulose 5-phosphate synthase (EC 2.2.1.7), encoded by WP_026783204.1.
- 1-deoxy-D-xylulose 5-phosphate + H+ + NADPH => 2-C-methyl-D-erythritol 4-phosphate + NADP+ in the cytosol. 1-deoxy-D-xylulose reductoisomerase (EC 1.1.1.267), encoded by WP_026782093.1.
- 2-C-methyl-D-erythritol 4-phosphate + CTP + H+ => 4-(cytidine 5'-diphospho)-2-C-methyl-D-erythritol + Diphosphate in the cytosol. 2-C-methyl-D-erythritol 4-phosphate cytidylyltransferase (EC 2.7.7.60), no gene assigned.
- 4-(cytidine 5'-diphospho)-2-C-methyl-D-erythritol + ATP => 2-phospho-4-(cytidine 5'-diphospho)-2-C-methyl-D-erythritol + ADP + H+ in the cytosol. 4-(cytidine 5'-diphospho)-2-C-methyl-D-erythritol kinase (EC 2.7.1.148), encoded by WP_026782971.1.
- 2-phospho-4-(cytidine 5'-diphospho)-2-C-methyl-D-erythritol => 2-C-methyl-D-erythritol 2,4-cyclodiphosphate + CMP in the cytosol. 2-C-methyl-D-erythritol 2,4-cyclodiphosphate synthase (EC 4.6.1.12), encoded by WP_053239677.1.
- 2-C-methyl-D-erythritol 2,4-cyclodiphosphate + NADH => 1-hydroxy-2-methyl-2-(E)-butenyl 4-diphosphate + H2O + NAD+ in the cytosol. 2C-methyl-D-erythritol 2,4 cyclodiphosphate dehydratase, encoded by WP_026782195.1 or WP_026783862.1.
- H+ + 1-hydroxy-2-methyl-2-(E)-butenyl 4-diphosphate + NADH => Dimethylallyl diphosphate + H2O + NAD+ in the cytosol. 1-hydroxy-2-methyl-2-(E)-butenyl 4-diphosphate reductase (dmpp) (EC 1.17.1.2), encoded by WP_026782116.1 or WP_026785026.1.
- Dimethylallyl diphosphate + Isopentenyl diphosphate => Geranyl diphosphate + Diphosphate in the cytosol. Dimethylallyltranstransferase (EC 2.5.1.1), encoded by WP_026783863.1 or WP_053239808.1.
- Geranyl diphosphate + Isopentenyl diphosphate => Farnesyl diphosphate + Diphosphate in the cytosol. Geranyltranstransferase (EC 2.5.1.10), encoded by WP_026783863.1 or WP_053239808.1.
- Farnesyl diphosphate + H2O + Protoheme => Heme O + Diphosphate in the cytosol. Heme O synthase (EC 2.5.1.-), encoded by WP_026784012.1.
- Farnesyl diphosphate + 5 Isopentenyl diphosphate => All-trans-Octaprenyl diphosphate + 5 Diphosphate in the cytosol. Octaprenyl pyrophosphate synthase (EC 2.5.1.90), encoded by WP_053239808.1.
- 1,4-Dihydroxy-2-naphthoate + All-trans-Octaprenyl diphosphate => 2-Demethylmenaquinone 8 + CO2 + H+ + Diphosphate in the cytosol. 1,4-dihydroxy-2-naphthoate octaprenyltransferase, no gene assigned.
- 2-Demethylmenaquinone 8 + S-Adenosyl-L-methionine => S-Adenosyl-L-homocysteine + H+ + Menaquinone 8 in the cytosol. S-adenosylmethione:2-demethylmenaquinone methyltransferase, encoded by WP_026782855.1 or WP_026785069.1.
- 4-Hydroxybenzoate + All-trans-Octaprenyl diphosphate => 3-Octaprenyl-4-hydroxybenzoate + Diphosphate in the cytosol. Hydroxybenzoate octaprenyltransferase (EC 2.5.1.39), no gene assigned.
- 3-Octaprenyl-4-hydroxybenzoate + H+ => 2-Octaprenylphenol + CO2 in the cytosol. Octaprenyl-hydroxybenzoate decarboxylase (EC 4.1.1.98), encoded by WP_026783298.1 or WP_036790957.1 or (WP_026783298.1 and WP_036790957.1).
- 2-Octaprenylphenol + 0.5 O2 => 2-Octaprenyl-6-hydroxyphenol in the cytosol. 2-Octaprenylphenol hydroxylase, encoded by WP_026785070.1.
- Farnesyl diphosphate + 8 Isopentenyl diphosphate => 8 Diphosphate + Undecaprenyl diphosphate in the cytosol. Undecaprenyl diphosphate synthase (EC 2.5.1, 2.5.1.31, 2.5.1.), encoded by WP_053239493.1.
- H+ + 1-hydroxy-2-methyl-2-(E)-butenyl 4-diphosphate + NADH => H2O + Isopentenyl diphosphate + NAD+ in the cytosol. 1-hydroxy-2-methyl-2-(E)-butenyl 4-diphosphate reductase (ipdp) (EC 1.17.1.2), encoded by WP_026782116.1 or WP_026785026.1.
- 1-deoxy-D-xylulose 5-phosphate + NAD+ + O-Phospho-4-hydroxy-L-threonine => CO2 + H+ + 2 H2O + NADH + Pyridoxine 5'-phosphate + Phosphate in the cytosol. Pyridoxine 5'-phosphate synthase, encoded by WP_026782625.1 and WP_026783722.1.
- O2 + Pyridoxine 5'-phosphate => Hydrogen peroxide + Pyridoxal 5'-phosphate in the cytosol. Pyridoxine 5'-phosphate oxidase (EC 1.4.3.5), encoded by WP_026783202.1 or WP_084798256.1.
- D-Alanine + Pyridoxal 5'-phosphate => Pyridoxamine 5'-phosphate + Pyruvate in the cytosol. D-alanine transaminase, encoded by WP_026783026.1.
- H2O + Pyridoxamine 5'-phosphate => Phosphate + Pyridoxamine in the cytosol. Hypothetical enyme (EC 3.1.3.74), no gene assigned.
- ATP + Pyridoxamine => ADP + H+ + Pyridoxamine 5'-phosphate in the cytosol. Pyridoxamine kinase (EC 2.7.1.35), encoded by WP_053239721.1.
- H2O + O2 + Pyridoxamine 5'-phosphate => Hydrogen peroxide + Ammonium + Pyridoxal 5'-phosphate in the cytosol. Pyridoxamine 5'-phosphate oxidase (EC 1.4.3.5), encoded by WP_026783202.1 or WP_084798256.1.
- L-Alanine + Pyridoxal 5'-phosphate => Pyridoxamine 5'-phosphate + Pyruvate in the cytosol. Alanine transaminase, encoded by WP_026783026.1.
- H2O + Pyridoxal 5'-phosphate => Phosphate + Pyridoxal in the cytosol. Pyridoxal 5-phosphate phosphatase (EC 3.1.3.74), encoded by WP_026781828.1 or WP_053239721.1.
- ATP + Pyridoxal => ADP + H+ + Pyridoxal 5'-phosphate in the cytosol. Pyridoxal kinase (EC 2.7.1.35), encoded by WP_053239721.1.
- H2O + Pyridoxine 5'-phosphate => Phosphate + Pyridoxine in the cytosol. Pyridoxine 5-phosphate phosphatase (EC 3.1.3.74), encoded by WP_026781828.1 or WP_053239721.1.
- ATP + Pyridoxine => ADP + H+ + Pyridoxine 5'-phosphate in the cytosol. Pyridoxine kinase (EC 2.7.1.35), encoded by WP_053239721.1.
- ATP + L-Cysteine + 1-deoxy-D-xylulose 5-phosphate + L-Tyrosine => 4-Methyl-5-(2-phosphoethyl)-thiazole + L-Alanine + AMP + CO2 + H+ + H2O + Diphosphate + 4-Hydroxy-benzyl alcohol in the cytosol. Thiazole phosphate synthesis, encoded by WP_026782202.1.
- 2-Methyl-4-amino-5-hydroxymethylpyrimidine diphosphate + 4-Methyl-5-(2-phosphoethyl)-thiazole + H+ => Diphosphate + Thiamin monophosphate in the cytosol. Thiamine-phosphate diphosphorylase (EC 2.5.1.3), encoded by WP_026782694.1.
- ATP + Thiamin monophosphate => ADP + Thiamine diphosphate in the cytosol. Thiamine-phosphate kinase (EC 2.7.4.16), encoded by WP_026784600.1.
- ATP + L-Glutamate + TRNA (Glu) => AMP + L-Glutamyl-tRNA(Glu) + Diphosphate in the cytosol. Glutamyl-tRNA synthetase (EC 6.1.1.24), encoded by WP_026782084.1 or WP_026783727.1.
- L-Glutamyl-tRNA(Glu) + H+ + NADPH => L-Glutamate 1-semialdehyde + NADP+ + TRNA (Glu) in the cytosol. Glutamyl-tRNA reductase (EC 1.2.1.70), no gene assigned.
- L-Glutamate 1-semialdehyde <=> 5-Amino-4-oxopentanoate in the cytosol. Glutamate-1-semialdehyde aminotransferase (EC 5.4.3.8), no gene assigned.
- 2 5-Amino-4-oxopentanoate => H+ + 2 H2O + Porphobilinogen in the cytosol. Porphobilinogen synthase (EC 4.2.1.24), encoded by WP_026783031.1.
- H2O + 4 Porphobilinogen => Hydroxymethylbilane + 4 Ammonium in the cytosol. Hydroxymethylbilane synthase (EC 4.3.1.8), encoded by WP_026783779.1.
- Hydroxymethylbilane => H2O + Uroporphyrinogen III in the cytosol. Uroporphyrinogen-III synthase (EC 4.2.1.75), no gene assigned.
- 2 S-Adenosyl-L-methionine + Uroporphyrinogen III => 2 S-Adenosyl-L-homocysteine + Dihydrosirohydrochlorin + H+ in the cytosol. Uroporphyrinogen methyltransferase (EC 2.1.1.107), encoded by WP_053239885.1.
- Dihydrosirohydrochlorin + NAD+ => H+ + NADH + Sirohydrochlorin in the cytosol. Sirohydrochlorin dehydrogenase (NAD) (EC 1.3.1.76), encoded by WP_053239885.1.
- Fe2+ + Sirohydrochlorin => 3 H+ + Siroheme in the cytosol. Sirohydrochlorin ferrochelatase (EC 4.99.1.4), encoded by WP_053239885.1.
- 4 H+ + Uroporphyrinogen III => 4 CO2 + Coproporphyrinogen III in the cytosol. Uroporphyrinogen decarboxylase (uroporphyrinogen III) (EC 4.1.1.37), encoded by WP_084798684.1.
- Coproporphyrinogen III + 2 H+ + O2 => 2 CO2 + 2 H2O + Protoporphyrinogen IX in the cytosol. Coproporphyrinogen oxidase (O2 required) (EC 1.3.3.3), encoded by WP_053239582.1.
- 1.5 O2 + Protoporphyrinogen IX => 3 H2O + Protoporphyrin in the cytosol. Protoporphyrinogen oxidase (aerobic) (EC 1.3.3.4), encoded by WP_026783331.1 or WP_026783749.1 or WP_026785140.1.
- Fe2+ + Protoporphyrin => 2 H+ + Protoheme in the cytosol. Ferrochelatase (EC 4.99.1.1), encoded by WP_026783993.1.
- 3 Fumarate + Protoporphyrinogen IX => Protoporphyrin + 3 Succinate in the cytosol. Protoporphyrinogen oxidase (anaerobic) (EC 1.3.3.4), encoded by WP_026783749.1.
- 2 S-Adenosyl-L-methionine + Coproporphyrinogen III => 2 CO2 + 2 5'-Deoxyadenosine + 2 L-Methionine + Protoporphyrinogen IX in the cytosol. Oxygen Independent coproporphyrinogen-III oxidase (EC 1.3.99.22), encoded by WP_053239467.1 or WP_053240126.1.
- 5'-Deoxyadenosine + H2O => 5'-deoxyribose + Adenine in the cytosol. 5'-deoxyadenosine nuclosidase, no gene assigned.
- L-Glutamate + 2-Oxo-3-hydroxy-4-phosphobutanoate <=> 2-Oxoglutarate + O-Phospho-4-hydroxy-L-threonine in the cytosol. O-Phospho-4-hydroxy-L-threonine:2-oxoglutarate aminotransferase (EC 2.6.1.52), no gene assigned.
- H2O + O-Phospho-4-hydroxy-L-threonine => 4-Hydroxy-L-threonine + Phosphate in the cytosol. 4-Hydroxy-L-threonine synthase (EC 4.2.3.1), encoded by WP_026782133.1.
- 2-Demethylmenaquinol 8 + S-Adenosyl-L-methionine => S-Adenosyl-L-homocysteine + H+ + Menaquinol 8 in the cytosol. S-adenosylmethione:2-demthylmenaquinole methyltransferase (menaquinone 8) (EC 2.1.1.163), encoded by WP_026785069.1 or WP_053240029.1.
- Dethiobiotin + 2 Sulfur <=> Biotin + Hydrogen sulfide in the cytosol. Biotin synthase (EC 2.8.1.6), encoded by WP_053239511.1.
- GTP + H2O => Cyclic pyranopterin monophosphate + Diphosphate in the cytosol. Cyclic pyranopterin monophosphate synthase (EC 4.1.99.18), encoded by (WP_026782451.1 and WP_026783083.1) or (WP_026783083.1 and WP_053240026.1).
- Cyclic pyranopterin monophosphate + Cu2+ + 2 MoaD Protein with thiocarboxylate => 5 H+ + 2 MoaD Protein with carboxylate + Molybdopterin in the cytosol. Molybdopterin synthase, encoded by WP_026784346.1 and WP_053239963.1.
- ATP + H+ + MoaD Protein with carboxylate => MoaD Protein with bound AMP + Diphosphate in the cytosol. Molybdopterin synthase sulfurylase, no gene assigned.
- IscS with bound sulfur + MoaD Protein with bound AMP + NADH => AMP + IscS sulfur acceptor protein + MoaD Protein with thiocarboxylate + NAD+ in the cytosol. MoaD sulfuration (nadh, assumed), encoded by WP_026782065.1 and WP_026784346.1.
- L-Cysteine + IscS sulfur acceptor protein => L-Alanine + IscS with bound sulfur in the cytosol. ISC Cysteine desulfuration, encoded by WP_026782065.1 or WP_026783514.1.
- ATP + H+ + Molybdopterin => Adenylated molybdopterin + Diphosphate in the cytosol. Molybdopterin adenylyltransferase (EC 2.7.7.75), encoded by WP_026781929.1.
- Molybdenum cofactor + Adenylated molybdopterin => AMP + Bis-molybdenum cofactor + Cu2+ in the cytosol. Bis-molybdenum cofactor synthase, encoded by WP_026783082.1.
- Bis-molybdenum cofactor + GTP + H+ => Bis-molybdopterin mono-guanine dinucleotide + Diphosphate in the cytosol. Bis-molybdopterin guanine dinucleotide synthase (single GDP), encoded by WP_084798295.1.
- Bis-molybdopterin mono-guanine dinucleotide + GTP + H+ => Bis-molybdopterin guanine dinucleotide + Diphosphate in the cytosol. Bis-molybdopterin guanine dinucleotide synthase, encoded by WP_084798295.1.
- 2 H+ + Molybdate + Adenylated molybdopterin => AMP + Cu2+ + H2O + Molybdenum cofactor in the cytosol. Molybdenum cofactor synthase, encoded by WP_026783082.1.
- D-Ribulose 5-phosphate => 3,4-dihydroxy-2-butanone 4-phosphate + Formate + H+ in the cytosol. 3,4-Dihydroxy-2-butanone-4-phosphate synthase (EC 4.1.99.12), encoded by WP_026783634.1.
- 4-(1-D-Ribitylamino)-5-aminouracil + 3,4-dihydroxy-2-butanone 4-phosphate => 6,7-Dimethyl-8-(1-D-ribityl)lumazine + 2 H2O + Phosphate in the cytosol. Riboflavin synthase (EC 2.5.1.78), encoded by WP_026783633.1 or (WP_026783633.1 and WP_026783635.1).
- 2 6,7-Dimethyl-8-(1-D-ribityl)lumazine => 4-(1-D-Ribitylamino)-5-aminouracil + Riboflavin in the cytosol. Riboflavin synthase (EC 2.5.1.9), encoded by WP_026783633.1 or (WP_026783633.1 and WP_026783635.1).
- ATP + Riboflavin => ADP + FMN + H+ in the cytosol. Riboflavin kinase (EC 2.7.1.26), encoded by WP_026782129.1 or WP_026782149.1.
- ATP + FMN + H+ => FAD + Diphosphate in the cytosol. FMN adenylyltransferase (EC 2.7.7.2), encoded by WP_026782149.1.
- FMN + H+ + NADH => Reduced FMN + NAD+ in the cytosol. FMN reductase (EC 1.5.1.42), encoded by WP_026782750.1 or WP_026784306.1.
- FMN + H+ + NADPH => Reduced FMN + NADP+ in the cytosol. FMN reductase (EC 1.5.1.39), encoded by WP_026782750.1.
- ATP + 1-deoxy-D-xylulose => ADP + 1-deoxy-D-xylulose 5-phosphate + H+ in the cytosol. 1-Deoxy-D-xylulose kinase (EC 2.7.1), encoded by WP_026782539.1 or WP_084798394.1.
- D-Erythrose 4-phosphate + H2O + NAD+ <=> 4-Phospho-D-erythronate + 2 H+ + NADH in the cytosol. Erythrose 4-phosphate dehydrogenase (EC 1.2.1.72), encoded by WP_026784070.1.
- 4-Phospho-D-erythronate + NAD+ <=> H+ + NADH + 2-Oxo-3-hydroxy-4-phosphobutanoate in the cytosol. Erythronate 4-phosphate (4per) dehydrogenase (EC 1.1.1.290), no gene assigned.
- FAD + H+ + NADH => FADH2 + NAD+ in the cytosol. FAD reductase (EC 1.5.1.45), encoded by WP_053239688.1 or WP_084798332.1.
- ATP + GDP => AMP + H+ + Guanosine 3',5'-bis(diphosphate) in the cytosol. GDP diphosphokinase (EC 2.7.6.5), encoded by WP_026783396.1.
- H2O + Guanosine 3',5'-bis(diphosphate) => GDP + Diphosphate in the cytosol. Guanosine-3',5'-bis(diphosphate) 3'-diphosphatase (EC 3.1.7.2), encoded by WP_026783396.1.
- Oxidized glutathione + H+ + NADPH <=> 2 Reduced glutathione + NADP+ in the cytosol. Glutathione oxidoreductase (EC 1.8.1.7), encoded by WP_026782393.1.
- GTP + H2O => 2-Amino-4-hydroxy-6-(erythro-1,2,3-trihydroxypropyl)dihydropteridine triphosphate + Formate + H+ in the cytosol. GTP cyclohydrolase I (EC 3.5.4.16), encoded by WP_053239664.1.
- 2-Amino-4-hydroxy-6-(erythro-1,2,3-trihydroxypropyl)dihydropteridine triphosphate + H2O => Dihydroneopterin monophosphate + H+ + Diphosphate in the cytosol. Dihydroneopterin triphosphate pyrophosphatase (EC 3.6.1.67), encoded by WP_026784275.1 or WP_026785177.1 or WP_036790988.1 or WP_084798254.1.
- Dihydroneopterin monophosphate + H2O => Dihydroneopterin + Phosphate in the cytosol. Dihydroneopterin monophosphate dephosphorylase (EC 3.6.1.-), encoded by WP_026783094.1 or WP_026784275.1 or WP_026785177.1 or WP_084798254.1.
- Dihydroneopterin <=> 6-hydroxymethyl dihydropterin + Glycolaldehyde in the cytosol. Dihydroneopterin aldolase reversible (EC 4.1.2.25), no gene assigned.
- 6-hydroxymethyl dihydropterin + ATP => 6-hydroxymethyl-dihydropterin pyrophosphate + AMP + H+ in the cytosol. 6-hydroxymethyl-dihydropterin pyrophosphokinase (EC 2.7.6.3), encoded by WP_026783172.1.
- GTP + 3 H2O => 2,5-Diamino-6-(ribosylamino)-4-(3H)-pyrimidinone 5'-phosphate + Formate + 2 H+ + Diphosphate in the cytosol. GTP cyclohydrolase II (25drapp) (EC 3.5.4.25), encoded by WP_026783634.1.
- 2,5-Diamino-6-(ribosylamino)-4-(3H)-pyrimidinone 5'-phosphate + H+ + H2O => 5-Amino-6-(5'-phosphoribosylamino)uracil + Ammonium in the cytosol. Diaminohydroxyphosphoribosylaminopryrimidine deaminase (25drapp) (EC 3.5.4.26), encoded by WP_053239763.1.
- 5-Amino-6-(5'-phosphoribosylamino)uracil + H+ + NADPH => 5-Amino-6-(5'-phosphoribitylamino)uracil + NADP+ in the cytosol. 5-amino-6-(5-phosphoribosylamino)uracil reductase (EC 1.1.1.193), encoded by WP_053239763.1.
- 5-Amino-6-(5'-phosphoribitylamino)uracil + H2O => 4-(1-D-Ribitylamino)-5-aminouracil + Phosphate in the cytosol. Pyrimidine phosphatase (EC 3.1.3.-), no gene assigned.
- ATP + GTP => AMP + Guanosine 3'-diphosphate 5'-triphosphate + H+ in the cytosol. GTP diphosphokinase (EC 2.7.6.5), encoded by WP_026783396.1.
- Guanosine 3'-diphosphate 5'-triphosphate + H2O => GTP + Diphosphate in the cytosol. Guanosine 3'-diphosphate 5'-triphosphate 3'-diphosphatase (EC 3.1.7.2), encoded by WP_026783396.1.
- 4-Methyl-5-(2-hydroxyethyl)-thiazole + ATP => 4-Methyl-5-(2-phosphoethyl)-thiazole + ADP + H+ in the cytosol. Hydroxyethylthiazole kinase (EC 2.7.1.50), encoded by WP_053239688.1.
- 4-Amino-5-hydroxymethyl-2-methylpyrimidine + ATP => 4-Amino-2-methyl-5-phosphomethylpyrimidine + ADP + H+ in the cytosol. Hydroxymethylpyrimidine kinase (ATP) (EC 2.7.1.49), encoded by WP_026782695.1.
- 4-Amino-2-methyl-5-phosphomethylpyrimidine + ATP => 2-Methyl-4-amino-5-hydroxymethylpyrimidine diphosphate + ADP in the cytosol. Phosphomethylpyrimidine kinase (EC 2.7.4.7), encoded by WP_026782695.1.
- Chorismate <=> Isochorismate in the cytosol. Isochorismate synthase (EC 5.4.4.2), no gene assigned.
- H+ + Octanoyl-ACP (n-C8:0ACP) => Acyl carrier protein + Octanoate (protein bound) in the cytosol. Lipoyl(octanoyl) transferase, encoded by WP_053239924.1.
- [4Fe-4S] iron-sulfur cluster + 2 S-Adenosyl-L-methionine + H+ + NAD+ + Octanoate (protein bound) => [2Fe-2S] iron-sulfur cluster + 2 5'-Deoxyadenosine + 2 Fe2+ + Lipoate (protein bound) + 2 L-Methionine + NADH in the cytosol. Lipoate synthase, encoded by WP_026783009.1.
- [2Fe-2S] iron-sulfur cluster + S-Adenosyl-L-methionine + Dethiobiotin => [2Fe-1S] desulfurated iron-sulfur cluster + Biotin + 5'-Deoxyadenosine + H+ + L-Methionine in the cytosol. Biotin synthase, no gene assigned.
- [2Fe-1S] desulfurated iron-sulfur cluster + ATP + H2O + SufBCD scaffold complex + SufSE with bound sulfur => ADP + 5 H+ + Phosphate + SufBCD with bound [2Fe-2S] cluster + SufSE sulfur acceptor complex in the cytosol. SUF [2Fe-2S] regeneration, encoded by WP_026782524.1 and WP_026784584.1 and WP_026784585.1 and WP_026784587.1 and WP_036792458.1.
- ATP + FADH2 + 2 Fe2+ + H2O + SufBCD with bound [2Fe-2S] cluster + 2 SufSE with bound sulfur => ADP + FAD + 7 H+ + Phosphate + SufBCD with two bound [2Fe-2S] clusters + 2 SufSE sulfur acceptor complex in the cytosol. SUF [2Fe-2S] Synthesis II, no gene assigned.
- FADH2 + 2 H+ + SufBCD with two bound [2Fe-2S] clusters => FAD + SufBCD with bound [4Fe-4S] cluster in the cytosol. SUF [4Fe-4S] Reduction, encoded by WP_026784584.1 and WP_026784585.1 and WP_036792458.1.
- 4 H+ + SufBCD with bound [4Fe-4S] cluster => [4Fe-4S] iron-sulfur cluster + SufBCD scaffold complex in the cytosol. SUF [4Fe-4S] Transfer, encoded by WP_026783352.1 and WP_026784584.1 and WP_026784585.1 and WP_036792458.1.
- L-Cysteine + SufSE sulfur acceptor complex => L-Alanine + SufSE with bound sulfur in the cytosol. SUF Cysteine desulfuration, encoded by WP_026782524.1 and WP_026784587.1.
- 4 H+ + SufBCD with bound [2Fe-2S] cluster => [2Fe-2S] iron-sulfur cluster + SufBCD scaffold complex in the cytosol. SUF [2Fe-2S] Transfer, encoded by WP_026783352.1 and WP_026784584.1 and WP_026784585.1 and WP_036792458.1.
- 3-Methyl-2-oxobutanoate + H2O + 5,10-Methylenetetrahydrofolate => 2-Dehydropantoate + 5,6,7,8-Tetrahydrofolate in the cytosol. 3-methyl-2-oxobutanoate hydroxymethyltransferase (EC 2.1.2.11), encoded by WP_026784544.1.
- 2-Dehydropantoate + H+ + NADPH => NADP+ + (R)-Pantoate in the cytosol. 2-dehydropantoate 2-reductase (EC 1.1.1.169), encoded by WP_026782551.1.
- Beta-Alanine + ATP + (R)-Pantoate => AMP + H+ + (R)-Pantothenate + Diphosphate in the cytosol. Pantothenate synthase (EC 6.3.2.1), encoded by WP_036792389.1.
- ATP + (R)-Pantothenate => D-4'-Phosphopantothenate + ADP + H+ in the cytosol. Pantothenate kinase (EC 2.7.1.33), encoded by WP_026782382.1.
- D-4'-Phosphopantothenate + CTP + L-Cysteine => N-((R)-4-Phosphopantothenoyl)-L-cysteine + CMP + H+ + Diphosphate in the cytosol. Phosphopantothenate-cysteine ligase (EC 6.3.2.5), encoded by WP_026785131.1.
- N-((R)-4-Phosphopantothenoyl)-L-cysteine + H+ => CO2 + Pantetheine 4'-phosphate in the cytosol. Phosphopantothenoylcysteine decarboxylase (EC 4.1.1.36), encoded by WP_026785131.1.
- ATP + H+ + Pantetheine 4'-phosphate => Dephospho-CoA + Diphosphate in the cytosol. Pantetheine-phosphate adenylyltransferase (EC 2.7.7.3), encoded by WP_026782864.1.
- ATP + Dephospho-CoA => ADP + CoA + H+ in the cytosol. Dephospho-CoA kinase (EC 2.7.1.24), encoded by WP_026785135.1.
- H2O + NAD+ => AMP + 2 H+ + NMN in the cytosol. NAD diphosphatase (EC 3.6.1.9), encoded by WP_026781998.1 or WP_026782607.1.
- ATP + H+ + NMN => NAD+ + Diphosphate in the cytosol. Nicotinamide-nucleotide adenylyltransferase (EC 2.7.7.18), no gene assigned.
- ATP + NAD+ => ADP + H+ + NADP+ in the cytosol. NAD kinase (EC 2.7.1.23), encoded by WP_026784325.1.
- ATP + Deamino-NAD+ + Ammonium => AMP + H+ + NAD+ + Diphosphate in the cytosol. NAD synthase (nh3) (EC 6.3.1.5), encoded by WP_026782788.1.
- H2O + Nicotinamide => Nicotinate + Ammonium in the cytosol. Nicotinamidase (EC 3.5.1.19), encoded by WP_026782600.1 or WP_026782920.1 or WP_026784459.1.
- ATP + H2O + Nicotinate + 5-Phospho-alpha-D-ribose 1-diphosphate => ADP + Nicotinate D-ribonucleotide + Phosphate + Diphosphate in the cytosol. Nicotinic acid mononucleotide pyrophosphorylase (EC 6.3.4.21), encoded by WP_026783443.1.
- ATP + N Ribosylnicotinamide C11H15N2O5 => ADP + H+ + NMN in the cytosol. Ribosylnicotinamide kinase (EC 2.7.1.22), encoded by WP_053239739.1.
- 2-Succinyl-6-hydroxy-2,4-cyclohexadiene-1-carboxylate => H2O + O-Succinylbenzoate in the cytosol. O-succinylbenzoate-CoA synthase (EC 4.2.1.113), encoded by WP_026784822.1.
- ATP + CoA + O-Succinylbenzoate => AMP + Diphosphate + O-Succinylbenzoyl-CoA in the cytosol. O-succinylbenzoate-CoA ligase (EC 6.2.1.26), encoded by WP_026782777.1.
- H+ + O-Succinylbenzoyl-CoA => 1,4-dihydroxy-2-napthoyl-CoA + H2O in the cytosol. 1,4-dihydroxy-2-napthoyl-CoA synthase, no gene assigned.
- 1,4-dihydroxy-2-napthoyl-CoA + H2O => CoA + 1,4-Dihydroxy-2-naphthoate + H+ in the cytosol. 1,4-dihydroxy-2-napthoyl-CoA thioesterase, encoded by WP_026783957.1.

Subsystem: Cofactor and Prosthetic Group Biosynthesis